DNA replication - Corynebacterium sanguinis
KEGG pathway csan03030
Organism: Corynebacterium sanguinis (Prokaryotes > Bacteria > Actinomycetota > Corynebacterium)
Derived from the reference map by orthology, which does not show that the pathway is active here.
Class: Genetic Information Processing > Replication and repair

[Genes]
  E3227_00465: DNA polymerase III subunit epsilon [K02342; EC 2.7.7.7]
  E3227_03380: DNA polymerase III subunit epsilon [K02342; EC 2.7.7.7]
  E3227_07740: DNA polymerase III subunit epsilon [K02342; EC 2.7.7.7]
  E3227_10140: 3'-5' exonuclease [K02342; EC 2.7.7.7]
  E3227_10315: 3'-5' exonuclease [K02342; EC 2.7.7.7]
  dnaE (E3227_07685): DNA polymerase III subunit alpha [K02337; EC 2.7.7.7]
  E3227_03405: DNA polymerase III subunit gamma and tau [K02343; EC 2.7.7.7]
  E3227_03150: DNA polymerase III subunit delta' [K02341; EC 2.7.7.7]
  holA (E3227_06650): DNA polymerase III subunit delta [K02340; EC 2.7.7.7]
  E3227_04035: DNA polymerase III subunit beta [K02338; EC 2.7.7.7]
  dnaB (E3227_04500): replicative DNA helicase [K02314; EC 5.6.2.3]
  E3227_07040: DNA primase [K02316; EC 2.7.7.101]
  E3227_00265: single-stranded DNA-binding protein [K03111]
  E3227_04475: single-stranded DNA-binding protein [K03111]
  E3227_06350: single-stranded DNA-binding protein [K03111]
  E3227_07235: bifunctional RNase H/acid phosphatase [K22316; EC 3.1.26.4, 3.1.3.73]
  E3227_08055: ribonuclease HII [K03470; EC 3.1.26.4]
  polA (E3227_09825): DNA polymerase I [K02335; EC 2.7.7.7]
  ligA (E3227_10310): NAD-dependent DNA ligase LigA [K01972; EC 6.5.1.2]
